A KEGG organism pathway
Organism: Scophthalmus maximus (turbot) (Eukaryotes > Animals > Fishes > other Teleostei)
The steps and any description are KEGG's general ones. This genome's genes are matched to them by orthology.

[Genes]
  cdk7 (118314313): cyclin-dependent kinase 7 [K02202; EC 2.7.11.22, 2.7.11.23]
  tbpl2 (118286595): TATA box-binding protein-like 2 isoform X1 [K03120]
  118287211: TATA-box-binding protein-like isoform X1 [K03120]
  tbpl1 (118289723): TATA box-binding protein-like 1 isoform X1 [K03120]
  tbp (118302172): TATA-box-binding protein [K03120]
  gtf2a1l (118283416): transcription initiation factor TFIIA large subunit [K03122]
  gtf2a1 (118289846): transcription initiation factor TFIIA large subunit [K03122]
  gtf2a2 (118302009): transcription initiation factor TFIIA small subunit [K03123]
  118310331: transcription initiation factor TFIIB [K03124]
  gtf2b (118310332): transcription initiation factor TFIIB [K03124]
  taf1 (118300957): transcription initiation factor TFIID subunit 1 isoform X1 [K03125; EC 2.3.1.48, 2.7.11.1]
  taf12 (118318545): transcription initiation factor TFIID subunit 12 [K03126]
  taf13 (118317251): transcription initiation factor TFIID subunit 13 [K03127]
  taf2 (118302873): transcription initiation factor TFIID subunit 2 [K03128]
  118314755: transcription initiation factor TFIID subunit 4-like isoform X1 [K03129]
  118317071: transcription initiation factor TFIID subunit 4-like isoform X1 [K03129]
  taf5l (118312676): transcription initiation factor TFIID subunit 5 [K03130]
  taf5 (118312904): transcription initiation factor TFIID subunit 5 [K03130]
  taf6 (118300034): transcription initiation factor TFIID subunit 6 [K03131]
  taf6l (118302083): transcription initiation factor TFIID subunit 6 [K03131]
  taf7 (118319919): transcription initiation factor TFIID subunit 7 [K03132]
  taf10 (118317118): transcription initiation factor TFIID subunit 10 [K03134]
  taf11 (118317035): transcription initiation factor TFIID subunit 11 [K03135]
  gtf2e1 (118320389): transcription initiation factor TFIIE subunit alpha [K03136]
  gtf2e2 (118312343): transcription initiation factor TFIIE subunit beta [K03137]
  gtf2f1 (118288966): transcription initiation factor TFIIF subunit alpha [K03138]
  118283008: transcription initiation factor TFIIF subunit beta [K03139; EC 5.6.2.-]
  gtf2f2a (118302509): transcription initiation factor TFIIF subunit beta [K03139; EC 5.6.2.-]
  gtf2h1 (118315257): general transcription factor IIH subunit 1 [K03141]
  gtf2h2 (118313879): general transcription factor IIH subunit 2 [K03142]
  gtf2h3 (118313670): general transcription factor IIH subunit 3 isoform X1 [K03143]
  gtf2h4 (118310904): general transcription factor IIH subunit 4 isoform X1 [K03144]
  ccnh (118313906): cyclin-H [K06634]
  mnat1 (118285842): CDK-activating kinase assembly factor MAT1 isoform X2 [K10842]
  ercc3 (118302593): general transcription and DNA repair factor IIH helicase subunit XPB [K10843; EC 5.6.2.4]
  ercc2 (118299791): general transcription and DNA repair factor IIH helicase subunit XPD [K10844; EC 5.6.2.3]
  gtf2h5 (118290286): general transcription factor IIH subunit 5 [K10845]
  taf8 (118316541): transcription initiation factor TFIID subunit 8 [K14649]
  taf3 (118315640): transcription initiation factor TFIID subunit 3 [K14650]

This pathway is Basal transcription factors - Scophthalmus maximus (turbot).
KEGG pathway smau03022
Class: Genetic Information Processing > Transcription
